Lipid A biosynthesis in Methylophaga nitratireducenticrescens JAM1

Genome GCF_000260985.4 (Gammaproteobacteria); 9 of 9 orthologous groups present.

- LpxA, Acyl-[acyl carrier protein]--UDP-N-acetylglucosamine O-acyltransferase (COG1043; EC 2.3.1.129): Q7A_RS05560 (WP_014706352.1, 256 aa)
  a (3R)-hydroxyacyl-[ACP] + UDP-N-acetyl-alpha-D-glucosamine = a UDP-3-O-[(3R)-3-hydroxyacyl]-N-acetyl-alpha-D-glucosamine + holo-[ACP]
- LpxC, UDP-3-O-acyl-N-acetylglucosamine deacetylase (COG0774; EC 3.5.1.108): Q7A_RS04965 (WP_014706240.1, 305 aa)
  a UDP-3-O-[(3R)-3-hydroxyacyl]-N-acetyl-alpha-D-glucosamine + H2O = a UDP-3-O-[(3R)-3-hydroxyacyl]-alpha-D-glucosamine + acetate
- LpxD, UDP-3-O-[3-hydroxymyristoyl] glucosamine N-acyltransferase (COG1044; EC 2.3.1.191): Q7A_RS05550 (WP_151903896.1, 338 aa)
  a UDP-3-O-[(3R)-3-hydroxyacyl]-alpha-D-glucosamine + a (3R)-hydroxyacyl-[ACP] = a UDP-2-N,3-O-bis[(3R)-3-hydroxyacyl]-alpha-D-glucosamine + holo-[ACP] + H(+)
- LpxB, Lipid A disaccharide synthetase (COG0763; EC 2.4.1.182): Q7A_RS11100 (WP_014707451.1, 376 aa)
  a lipid X + a UDP-2-N,3-O-bis[(3R)-3-hydroxyacyl]-alpha-D-glucosamine = a lipid A disaccharide + UDP + H(+)
- LpxK, Tetraacyldisaccharide-1-P 4'-kinase (Lipid A 4'-kinase) (COG1663; EC 2.7.1.130): Q7A_RS13205 (WP_014708111.1, 326 aa)
  a lipid A disaccharide + ATP = a lipid IVA + ADP + H(+)
- KdsA, 3-deoxy-D-manno-octulosonic acid (KDO) 8-phosphate synthase (COG2877; EC 2.5.1.55): Q7A_RS07415 (WP_014706720.1, 278 aa)
  D-arabinose 5-phosphate + phosphoenolpyruvate + H2O = 3-deoxy-alpha-D-manno-2-octulosonate-8-phosphate + phosphate
- KdsB, CMP-2-keto-3-deoxyoctulosonic acid synthetase (COG1212; EC 2.7.7.38): Q7A_RS05370 (WP_014706317.1, 245 aa), Q7A_RS13215 (WP_014708113.1, 254 aa)
  3-deoxy-alpha-D-manno-oct-2-ulosonate + CTP = CMP-3-deoxy-beta-D-manno-octulosonate + diphosphate
- KdtA, 3-deoxy-D-manno-octulosonic-acid transferase (COG1519; EC 2.4.99.12;EC 2.4.99.13): Q7A_RS03590 (WP_238595945.1, 407 aa)
  a lipid IVA + CMP-3-deoxy-beta-D-manno-octulosonate = an alpha-Kdo-(2->6)-lipid IVA + CMP + H(+); an alpha-Kdo-(2->6)-lipid IVA + CMP-3-deoxy-beta-D-manno-octulosonate = an alpha-Kdo-(2->4)-alpha-Kdo-(2->6)-lipid IVA + CMP + H(+)
- LpxP, Palmitoleoyl-ACP: Kdo2-lipid-IV acyltransferase (COG1560; EC 2.3.1.242): Q7A_RS03595 (WP_238595946.1, 284 aa), Q7A_RS14535 (WP_014707597.1, 307 aa)
  (9Z)-hexadecenoyl-[ACP] + alpha-Kdo-(2->4)-alpha-Kdo-(2->6)-lipid IVA (E. coli) = (9Z)-hexadecenoyl-(Kdo)2-lipid IVA (E. coli) + holo-[ACP]
